Pathway: One carbon pool by folate - Xanthomonas axonopodis Xac29-1
KEGG pathway xao00670
Organism: Xanthomonas axonopodis Xac29-1 (Prokaryotes > Bacteria > other Gammaproteobacteria > Xanthomonas)
Projected from a reference pathway through KEGG orthologs, so not all of it need apply to this organism.
Only part of this genome's gene assignments is listed here.
Class: Metabolism > Metabolism of cofactors and vitamins

## Methionine degradation (module M00035, complete in this genome)
1) L-Methionine => S-Adenosyl-L-methionine. Orthophosphate + Diphosphate + S-Adenosyl-L-methionine <=> ATP + L-Methionine + H2O (R00177, EC 2.5.1.6). Catalysed by S-adenosylmethionine synthetase: XAC29_04145.
2) S-Adenosyl-L-methionine => S-Adenosyl-L-homocysteine. S-Adenosyl-L-methionine + DNA cytosine <=> S-Adenosyl-L-homocysteine + 5-Methylcytosine in DNA (R04858, EC 2.1.1.37). Catalysed by DNA (cytosine-5)-methyltransferase 1: XAC29_11205.
3) S-Adenosyl-L-homocysteine => L-Homocysteine. S-Adenosyl-L-homocysteine + H2O <=> Adenosine + L-Homocysteine (R00192, EC 3.13.2.1). Catalysed by adenosylhomocysteinase: XAC29_04100.
4) L-Serine + L-Homocysteine => L-Cystathionine. L-Serine + L-Homocysteine <=> L-Cystathionine + H2O (R01290, EC 4.2.1.22). Catalysed by cystathionine beta-synthase: XAC29_18345.

## Betaine biosynthesis, choline => betaine (module M00555, complete in this genome)
1) Choline => Betaine aldehyde. Choline + Acceptor <=> Betaine aldehyde + Reduced acceptor (R01025, EC 1.1.99.1). Catalysed by choline dehydrogenase: XAC29_03650.
2) Betaine aldehyde => Betaine. Betaine aldehyde + NAD+ + H2O <=> Betaine + NADH + 2 H+ (R02565, EC 1.2.1.8). Catalysed by betaine-aldehyde dehydrogenase: XAC29_03655. Alternatively: Betaine aldehyde + NADP+ + H2O <=> Betaine + NADPH + 2 H+ (R02566, EC 1.2.1.8). Catalysed by betaine-aldehyde dehydrogenase: XAC29_03655.

## C1-unit interconversion, prokaryotes (module M00140, partly present)
1) Tetrahydrofolate <=> 5,10-Methylenetetrahydrofolate. 5,10-Methylenetetrahydrofolate + Glycine + H2O <=> Tetrahydrofolate + L-Serine (R00945, EC 2.1.2.1). Catalysed by glycine hydroxymethyltransferase: glyA (XAC29_03790).
2) 5,10-Methylenetetrahydrofolate <=> 5,10-Methenyltetrahydrofolate. 5,10-Methylenetetrahydrofolate + NADP+ <=> 5,10-Methenyltetrahydrofolate + NADPH (R01220, EC 1.5.1.5). Catalysed by methylenetetrahydrofolate dehydrogenase (NADP+) / methenyltetrahydrofolate cyclohydrolase: XAC29_11610.
3) 5,10-Methenyltetrahydrofolate <=> 10-Formyltetrahydrofolate. 5,10-Methenyltetrahydrofolate + H2O <=> 10-Formyltetrahydrofolate + H+ (R01655, EC 3.5.4.9). Catalysed by methylenetetrahydrofolate dehydrogenase (NADP+) / methenyltetrahydrofolate cyclohydrolase: XAC29_11610.
4) 10-Formyltetrahydrofolate <=> Tetrahydrofolate. Reaction R00943.

## Further reactions
- L-Cystathionine => L-Cysteine. L-Cystathionine + H2O <=> L-Cysteine + Ammonia + 2-Oxobutanoate (R01001, EC 4.4.1.1). Catalysed by cystathionine gamma-lyase: XAC29_18340.
- 5-Methyltetrahydrofolate <=> Tetrahydrofolate. 5-Methyltetrahydrofolate + L-Homocysteine <=> Tetrahydrofolate + L-Methionine (R00946, EC 2.1.1.13). Catalysed by 5-methyltetrahydrofolate--homocysteine methyltransferase: XAC29_07865, XAC29_07870.
- Tetrahydrofolate <=> 5,10-Methylenetetrahydrofolate. [Protein]-S8-aminomethyldihydrolipoyllysine + Tetrahydrofolate <=> Dihydrolipoylprotein + 5,10-Methylenetetrahydrofolate + Ammonia (R04125, EC 2.1.2.10). Catalysed by glycine cleavage system T protein (aminomethyltransferase): gcvT (XAC29_15570).
- 5,10-Methylenetetrahydrofolate <=> Dihydrofolate. dUMP + 5,10-Methylenetetrahydrofolate <=> Dihydrofolate + dTMP (R02101, EC 2.1.1.45). Catalysed by thymidylate synthase: thyA (XAC29_04290).
- Dihydrofolate <=> Tetrahydrofolate. Tetrahydrofolate + NAD+ <=> Dihydrofolate + NADH + H+ (R00936, EC 1.5.1.3). Catalysed by dihydrofolate reductase: XAC29_04300.
- Dihydrofolate <=> Tetrahydrofolate. Tetrahydrofolate + NADP+ <=> Dihydrofolate + NADPH + H+ (R00939, EC 1.5.1.3). Catalysed by dihydrofolate reductase: XAC29_04300.
- 5,10-Methylenetetrahydrofolate => 5-Methyltetrahydrofolate. 5-Methyltetrahydrofolate + NAD+ <=> 5,10-Methylenetetrahydrofolate + NADH + H+ (R07168, EC 1.5.1.54). Catalysed by methylenetetrahydrofolate reductase (NADH): XAC29_01700, XAC29_04035.
- 5,10-Methenyltetrahydrofolate => Folinic acid. Folinic acid <=> 5,10-Methenyltetrahydrofolate + H2O (R02300, EC 2.1.2.10). Catalysed by glycine cleavage system T protein (aminomethyltransferase): gcvT.
- Folinic acid => 5,10-Methenyltetrahydrofolate. ATP + Folinic acid + H+ <=> ADP + Orthophosphate + 5,10-Methenyltetrahydrofolate (R02301, EC 6.3.3.2). Catalysed by 5-formyltetrahydrofolate cyclo-ligase: XAC29_17365.
- 5,10-Methenyltetrahydrofolate => Tetrahydrofolate. 5'-Phosphoribosylglycinamide + 5,10-Methenyltetrahydrofolate + H2O <=> 5'-Phosphoribosyl-N-formylglycinamide + Tetrahydrofolate (R04326, EC 2.1.2.2). Catalysed by phosphoribosylglycinamide formyltransferase 1: purN (XAC29_15055).
- 10-Formyltetrahydrofolate => Tetrahydrofolate. 10-Formyltetrahydrofolate + H2O <=> Formate + Tetrahydrofolate (R00944, EC 3.5.1.10). Catalysed by formyltetrahydrofolate deformylase: purU (XAC29_01665).
- 10-Formyltetrahydrofolate <=> Tetrahydrofolate. 10-Formyltetrahydrofolate + 5'-Phosphoribosylglycinamide <=> Tetrahydrofolate + 5'-Phosphoribosyl-N-formylglycinamide (R04325, EC 2.1.2.2). Catalysed by phosphoribosylglycinamide formyltransferase 1: purN.
- 10-Formyltetrahydrofolate <=> Tetrahydrofolate. 10-Formyltetrahydrofolate + 1-(5'-Phosphoribosyl)-5-amino-4-imidazolecarboxamide <=> Tetrahydrofolate + 1-(5'-Phosphoribosyl)-5-formamido-4-imidazolecarboxamide (R04560, EC 2.1.2.3). Catalysed by phosphoribosylaminoimidazolecarboxamide formyltransferase / IMP cyclohydrolase: purH (XAC29_02615).
- L-Homocysteine => L-Methionine. S-Methyl-L-methionine + L-Homocysteine <=> 2 L-Methionine (R11063, EC 2.1.1.10). Catalysed by homocysteine S-methyltransferase: mmuM (XAC29_07025).
- Folate => Tetrahydrofolate. Tetrahydrofolate + 2 NAD+ <=> Folate + 2 NADH + 2 H+ (R00937, EC 1.5.1.3). Catalysed by dihydrofolate reductase: XAC29_04300.
- Folate => Tetrahydrofolate. Tetrahydrofolate + 2 NADP+ <=> Folate + 2 NADPH + 2 H+ (R00940, EC 1.5.1.3). Catalysed by dihydrofolate reductase: XAC29_04300.
- Folate <=> Dihydrofolate. Dihydrofolate + NAD+ <=> Folate + NADH + H+ (R02235, EC 1.5.1.3). Catalysed by dihydrofolate reductase: XAC29_04300.
- Folate <=> Dihydrofolate. Dihydrofolate + NADP+ <=> Folate + NADPH + H+ (R02236, EC 1.5.1.3). Catalysed by dihydrofolate reductase: XAC29_04300.

## Other genes on the map
- XAC29_06100: glycine dehydrogenase [K00281; EC 1.4.4.2]
- XAC29_07735: dihydrolipoamide dehydrogenase [K00382; EC 1.8.1.4]
- XAC29_18625: dihydrolipoamide dehydrogenase [K00382; EC 1.8.1.4]
- XAC29_15565: glycine cleavage system protein H [K02437]

## Modules complete in this genome
- Tetrahydrofolate biosynthesis, GTP => THF (M00126)
- Methionine degradation (M00035)
- Cysteine biosynthesis, homocysteine + serine => cysteine (M00338)
- Betaine biosynthesis, choline => betaine (M00555)
- Glycine cleavage system (M00621)
